# O-Antigen nucleotide sugar biosynthesis - Epilithonimonas zeae
KEGG pathway eze00541
Organism: Epilithonimonas zeae (Prokaryotes > Bacteria > Bacteroidota > Epilithonimonas)
Projected from a reference pathway through KEGG orthologs, so not all of it need apply to this organism.
Class: Metabolism > Glycan biosynthesis and metabolism

CMP-KDO biosynthesis, ribulose-5P => CMP-KDO (module M00063, complete in this genome)
Step 1: D-Ribulose 5-phosphate <=> D-Arabinose 5-phosphate. D-Arabinose 5-phosphate <=> D-Ribulose 5-phosphate (R01530, EC 5.3.1.13). Catalysed by arabinose-5-phosphate isomerase: KI430_03825.
Step 2: D-Arabinose 5-phosphate => 3-Deoxy-D-manno-octulosonate 8-phosphate. 3-Deoxy-D-manno-octulosonate 8-phosphate + Orthophosphate <=> Phosphoenolpyruvate + D-Arabinose 5-phosphate + H2O (R03254, EC 2.5.1.55). Catalysed by 2-dehydro-3-deoxyphosphooctonate aldolase (KDO 8-P synthase): kdsA (KI430_08030).
Step 3: 3-Deoxy-D-manno-octulosonate 8-phosphate => 3-Deoxy-D-manno-octulosonate. 3-Deoxy-D-manno-octulosonate 8-phosphate + H2O <=> 3-Deoxy-D-manno-octulosonate + Orthophosphate (R03350, EC 3.1.3.45). Catalysed by 3-deoxy-D-manno-octulosonate 8-phosphate phosphatase (KDO 8-P phosphatase): KI430_12355.
Step 4: 3-Deoxy-D-manno-octulosonate => CMP-3-deoxy-D-manno-octulosonate. CTP + 3-Deoxy-D-manno-octulosonate <=> Diphosphate + CMP-3-deoxy-D-manno-octulosonate (R03351, EC 2.7.7.38). Catalysed by 3-deoxy-manno-octulosonate cytidylyltransferase (CMP-KDO synthetase): kdsB (KI430_04740).

dTDP-L-Rha biosynthesis, Glc-1P => dTDP-L-Rha (module M00793, complete in this genome)
Step 1: D-Glucose 1-phosphate => dTDP-glucose. dTTP + D-Glucose 1-phosphate <=> Diphosphate + dTDP-glucose (R02328, EC 2.7.7.24). Catalysed by glucose-1-phosphate thymidylyltransferase: rfbA (KI430_11955), KI430_15805.
Step 2: dTDP-glucose => dTDP-4-oxo-6-deoxy-D-glucose. dTDP-glucose <=> dTDP-4-oxo-6-deoxy-D-glucose + H2O (R06513, EC 4.2.1.46). Catalysed by dTDP-glucose 4,6-dehydratase: rfbB (KI430_11950).
Step 3: dTDP-4-oxo-6-deoxy-D-glucose <=> dTDP-4-dehydro-beta-L-rhamnose (R06514, EC 5.1.3.13). Catalysed by dTDP-4-dehydrorhamnose 3,5-epimerase: rfbC (KI430_17440).
Step 4: dTDP-4-dehydro-beta-L-rhamnose => dTDP-L-rhamnose. dTDP-L-rhamnose + NADP+ <=> dTDP-4-dehydro-beta-L-rhamnose + NADPH + H+ (R02777, EC 1.1.1.133). Catalysed by dTDP-4-dehydrorhamnose reductase: rfbD (KI430_11195).

UDP-GalNAcA biosynthesis, UDP-GlcNAc => UDP-GalNAcA (module M01036, complete in this genome)
Step 1: UDP-N-acetyl-alpha-D-glucosamine => UDP-N-acetyl-2-amino-2-deoxy-D-glucuronate. UDP-N-acetyl-alpha-D-glucosamine + 2 NAD+ + H2O <=> UDP-N-acetyl-2-amino-2-deoxy-D-glucuronate + 2 NADH + 2 H+ (R00421, EC 1.1.1.136). Catalysed by UDP-N-acetyl-D-glucosamine/UDP-N-acetyl-D-galactosamine dehydrogenase: KI430_12055.
Step 2: UDP-N-acetyl-2-amino-2-deoxy-D-glucuronate <=> UDP-N-acetyl-D-galactosaminuronic acid (R08706, EC 5.1.3.45). Catalysed by UDP-N-acetylglucosamine/UDP-N-acetyl-alpha-D-glucosaminouronate 4-epimerase: KI430_12050.
Step 3: From the substrate of step 1: UDP-N-acetyl-alpha-D-glucosamine <=> UDP-N-acetyl-D-galactosamine (R00418, EC 5.1.3.7). Catalysed by UDP-N-acetylglucosamine/UDP-N-acetyl-alpha-D-glucosaminouronate 4-epimerase: KI430_12050.
Step 4: UDP-N-acetyl-D-galactosamine => UDP-N-acetyl-D-galactosaminuronic acid. UDP-N-acetyl-D-galactosamine + 2 NAD+ + H2O <=> UDP-N-acetyl-D-galactosaminuronic acid + 2 NADH + 2 H+ (R06894, EC 1.1.1.-). Catalysed by UDP-N-acetyl-D-glucosamine/UDP-N-acetyl-D-galactosamine dehydrogenase: KI430_12055.

GDP-L-Fuc biosynthesis, GDP-Man => GDP-L-Fuc (module M01016, complete in this genome)
Step 1: GDP-mannose => GDP-4-dehydro-6-deoxy-D-mannose. GDP-mannose <=> GDP-4-dehydro-6-deoxy-D-mannose + H2O (R00888, EC 4.2.1.47). Catalysed by GDPmannose 4,6-dehydratase: gmd (KI430_11985).
Step 2: GDP-4-dehydro-6-deoxy-D-mannose => GDP-L-fucose. GDP-L-fucose + NADP+ <=> GDP-4-dehydro-6-deoxy-D-mannose + NADPH + H+ (R05692, EC 1.1.1.271). Catalysed by GDP-L-fucose synthase: KI430_11980.

Further reactions
  UDP-glucose => UDP-glucuronate. UDP-glucose + H2O + 2 NAD+ <=> UDP-glucuronate + 2 NADH + 2 H+ (R00286, EC 1.1.1.22). Catalysed by UDPglucose 6-dehydrogenase: KI430_11945.
  UDP-2-acetamido-2-deoxy-alpha-D-ribo-hex-3-uluronate => UDP-2-acetamido-3-amino-2,3-dideoxy-alpha-D-glucuronate. UDP-2-acetamido-2-deoxy-alpha-D-ribo-hex-3-uluronate + L-Glutamate <=> UDP-2-acetamido-3-amino-2,3-dideoxy-alpha-D-glucuronate + 2-Oxoglutarate (R10141, EC 2.6.1.98). Catalysed by UDP-2-acetamido-2-deoxy-ribo-hexuluronate aminotransferase: KI430_05510.
  D-Mannose 1-phosphate <=> GDP-mannose. GTP + D-Mannose 1-phosphate <=> Diphosphate + GDP-mannose (R00885, EC 2.7.7.13). Catalysed by mannose-1-phosphate guanylyltransferase: KI430_13480.

Modules complete in this genome
  CMP-KDO biosynthesis, ribulose-5P => CMP-KDO (M00063)
  dTDP-L-Rha biosynthesis, Glc-1P => dTDP-L-Rha (M00793)
  GDP-L-Fuc biosynthesis, GDP-Man => GDP-L-Fuc (M01016)
  UDP-GalNAcA biosynthesis, UDP-GlcNAc => UDP-GalNAcA (M01036)
